HATs acetylate histones

Organism: Sus scrofa
Source: Reactome R-SSC-3214847

Inferred computationally, by protein orthology, from the curated human pathway; names of forms and residue numbers follow that pathway's proteins.

PMID: 17362198, 10430873, 12368900, 16289629, 10373413, 17223684, 18722564, 18273021

Parent pathway: Chromatin modifying enzymes

Steps (the source gives no order):

(1) NCOA1(868-1441) binds PAX3(1-319)
Inputs: PAX3 (1-479) + NCOA1 (868-1441)
Outputs: NCOA1(868-1441):PAX3(1-319)
Location: nucleoplasm
Where:
  NCOA1(868-1441):PAX3(1-319) = complex of PAX3 (1-479), NCOA1 (868-1441)
PMID: 15313887

(2) MSL acetylates histone H4
Inputs: HIST1H4 (H4C11) + Ac-CoA
Outputs: AcK17-HIST1H4 (H4C11) + CoA
Location: nucleoplasm
Catalysed by: MSL, histone acetyltransferase activity (EC 2.3.1.48)
Where:
  Ac-CoA = acetyl-CoA(4-)
  AcK17-HIST1H4 (H4C11): with N6-acetyl-L-lysine at 17
  CoA = coenzyme A(4-)
  MSL = complex of KAT8, MSL1, MSL2, MSL3
PMID: 20018852, 10786633, 16227571, 10594033, 7981944, 16543150, 22421046

(3) KAT7-containing ING4/5 complexes acetylate Me3K-histone H3
Inputs: HIST1H3E (H3C4) {N6,N6,N6-trimethyl-L-lysine at 5} + Ac-CoA
Outputs: HIST1H3E (H3C4) {N6,N6,N6-trimethyl-L-lysine at 5, N6-acetyl-L-lysine} + CoA
Location: nucleoplasm
Catalysed by: KAT7:ING4,5 dimers:MEAF6:PHF17,(15,16), histone acetyltransferase activity (EC 2.3.1.48)
Where:
  KAT7:ING4,5 dimers:MEAF6:PHF17,(15,16) = complex of Ghost homologue of MEAF6, KAT7, PHF17,(15,16), ING4,5 dimers
  PHF17,(15,16) = any of JADE1, JADE2, JADE3
  ING4,5 dimers = any of ING4, ING5
  ING4 (as a complex) = complex of 2 ING4
  ING5 (as a complex) = complex of 2 ING5
PMID: 15196461, 18239855, 19187765, 22144582, 16387653, 19187766, 22334692, 18623064, 18381289

(4) KAT6A, KAT6B-containing ING5 complexes acetylate replicative histone H3
Inputs: Replicative histone H3 + Ac-CoA
Outputs: AcK15-histone H3 + CoA
Location: nucleoplasm
Catalysed by: KAT6:ING5:MEAF6:BRPF1,(2,3), histone acetyltransferase activity (EC 2.3.1.48)
Where:
  Replicative histone H3 = any of HIST1H3E (H3C4), H3C15 (H3C14)(1-136)
  AcK15-histone H3 = any of HIST1H3E (H3C4) {N6-acetyl-L-lysine at 15}, H3C15 (H3C14)(2-136) {N6-acetyl-L-lysine at 15}
  KAT6:ING5:MEAF6:BRPF1,(2,3) = complex of ING5, KAT6A,B, BRPF1, (BRPF2, 3), Ghost homologue of MEAF6
  KAT6A,B = any of KAT6A, KAT6B
  BRPF1, (BRPF2, 3) = any of BRPF1, BRD1, BRPF3
PMID: 22265014, 10497217, 8782818, 23436491, 18794358, 17694082, 16651658, 16387653, 11313971, 8782817

(5) NSL acetylates histone H4
Inputs: 3 HIST1H4 (H4C11) + Ac-CoA
Outputs: CoA + AcK-HIST1H4
Location: nucleoplasm
Catalysed by: NSL (PHF20), histone acetyltransferase activity (EC 2.3.1.48)
Where:
  AcK-HIST1H4 = any of AcK6-HIST1H4 (H4C11), AcK9-HIST1H4 (H4C11), AcK17-HIST1H4 (H4C11)
  AcK6-HIST1H4 (H4C11): with N6-acetyl-L-lysine at 6
  AcK9-HIST1H4 (H4C11): with N6-acetyl-L-lysine at 9
  NSL (PHF20) = complex of KAT8, HCFC1, PHF20, KANSL1, Ghost homologue of OGT, KANSL2, WDR5, MCRS1, KANSL3
PMID: 20018852, 16227571, 16543150

(6) NCOA2(869-1464) binds KAT6A(1-1118)
Inputs: NCOA2 (869-1464) + KAT6A
Outputs: NCOA2(869-1464):KAT6A(1-1118)
Location: nucleoplasm
Where:
  NCOA2(869-1464):KAT6A(1-1118) = complex of NCOA2 (869-1464), KAT6A
PMID: 9558366

(7) Type B histone acetlytransferase complex acetylates histone H4
Inputs: HIST1H4 (H4C11) + 2 Ac-CoA
Outputs: 2 CoA + AcK5,12-HIST1H4A (H4C11)
Location: nucleoplasm
Catalysed by: HAT1:RBBP7, histone acetyltransferase activity (EC 2.3.1.48)
Where:
  AcK5,12-HIST1H4A (H4C11): with N6-acetyl-L-lysine at 6, N6-acetyl-L-lysine at 13
  HAT1:RBBP7 = complex of RBBP7, HAT1
PMID: 20953179, 9427644, 23653357

(8) ATF2 acetylates histone H2B, H4
Inputs: Histone H2B, H4 + Ac-CoA
Outputs: AcK-replicative histone H2B, H4 + CoA
Location: nucleoplasm
Catalysed by: phospho-ATF2, histone acetyltransferase activity (EC 2.3.1.48)
Where:
  Histone H2B, H4 = any of Histone H2B, HIST1H4 (H4C11)
  Histone H2B = any of Histone HIST1H2B, HIST2H2BF homologue H2BC18, Homologues of HIST3H2BB
  Histone HIST1H2B = any of A0A8W4FCQ5, LOC100155267, H2BC5, HIST1H2BH homologue H2BC12, HIST1H2BJ homologue H2BC21, H2BC9 (H2BC8)
  Homologues of HIST3H2BB = any of HIST3H2BB homologue H2BC26, HIST3H2BB homologue H2BC11
  AcK-replicative histone H2B, H4 = any of AcK-HIST1H4 (H4C11), AcK-histone H2B
  AcK-HIST1H4 (H4C11): with N6-acetyl-L-lysine
  AcK-histone H2B = any of AcK-histone HIST1H2B, AcK-HIST2H2BF homologue H2BC18, Homologues of AcK-HIST3H2BB
  AcK-histone HIST1H2B = any of AcK-HIST1H2BA homologue A0A8W4FCQ5, LOC100155267 {N6-acetyl-L-lysine}, H2BC5 {N6-acetyl-L-lysine}, AcK-HIST1H2BH homologue H2BC12, AcK-HIST1H2BJ homologue H2BC21, H2BC9 (H2BC8) {N6-acetyl-L-lysine}
  AcK-HIST1H2BA homologue A0A8W4FCQ5: with N6-acetyl-L-lysine
  AcK-HIST1H2BH homologue H2BC12: with N6-acetyl-L-lysine
  AcK-HIST1H2BJ homologue H2BC21: with N6-acetyl-L-lysine
  AcK-HIST2H2BF homologue H2BC18: with N6-acetyl-L-lysine
  Homologues of AcK-HIST3H2BB = any of AcK-HIST3H2BB homologue H2BC26, AcK-HIST3H2BB homologue H2BC11
  AcK-HIST3H2BB homologue H2BC26: with N6-acetyl-L-lysine
  AcK-HIST3H2BB homologue H2BC11: with N6-acetyl-L-lysine
  phospho-ATF2: with O-phospho-L-threonine at 71, O-phospho-L-threonine at 69
PMID: 12110590, 19647037, 11402330, 10821277, 7737129, 7737130

Genes (40): A0A8W4FCQ5, ATF2, BRD1, BRPF1, BRPF3, H2BC11, H2BC12, H2BC18, H2BC21, H2BC26, H2BC5, H2BC8, H3C14, H3C4, H4C11, HAT1, HCFC1, ING4, ING5, JADE1, JADE2, JADE3, KANSL1, KANSL2, KANSL3, KAT6A, KAT6B, KAT7, KAT8, LOC100155267, MCRS1, MSL1, MSL2, MSL3, NCOA1, NCOA2, PAX3, PHF20, RBBP7, WDR5